One subsystem of EMBL GEMs Streptacidiphilus melanogenes NBRC 103184, a genome-scale metabolic model of Streptacidiphilus melanogenes NBRC 103184: 10 reactions and 7 genes.
The model file names no subsystems; reactions are grouped by the subsystem or pathway that their identifiers have in BiGG, VMH, KEGG or MetaCyc, so a group may be only a fragment of its pathway.

reaction | equation | compartment | EC | gene rule | PMID
Stearoyl CoA desaturase  n C180CoA   n C181CoA | H+ + NADPH + O2 + Stearoyl-CoA (n-C18:0CoA) => 2 H2O + NADP+ + Octadecenoyl-CoA (n-C18:1CoA) | cytosol | 1.14.19.1 | WP_042375855.1 | -
FAO10 | ATP + 9 CoA + 7 FAD + 8 H2O + 8 NAD+ + Octadecenoate (n-C18:1) => 9 Acetyl-CoA + AMP + 7 FADH2 + 8 H+ + 8 NADH + Diphosphate | cytosol | - | WP_042375917.1 and WP_042386681.1 and WP_042388698.1 and WP_042388701.1 | -
FAO11 | ATP + 8 CoA + 6 FAD + 7 H2O + Hexadecenoate (n-C16:1) + 7 NAD+ => 8 Acetyl-CoA + AMP + 6 FADH2 + 7 H+ + 7 NADH + Diphosphate | cytosol | - | WP_042375917.1 and WP_042386681.1 and WP_042388698.1 and WP_042388701.1 | -
Fatty acid oxidation (n-C16:0) | ATP + 8 CoA + 7 FAD + 7 H2O + Hexadecanoate (n-C16:0) + 7 NAD+ => 8 Acetyl-CoA + AMP + 7 FADH2 + 7 H+ + 7 NADH + Diphosphate | cytosol | - | WP_042375917.1 and WP_042386681.1 and WP_042388698.1 and WP_042388701.1 | -
Fatty acid synthase  n C140 | Dodecanoate (n-C12:0) + 3 H+ + Malonyl-CoA + 2 NADPH => CO2 + CoA + H2O + 2 NADP+ + Tetradecanoate (n-C14:0) | cytosol | 2.3.1.85 | WP_042386803.1 | -
Fatty acid oxidation (tetradecanoate) | ATP + 7 CoA + 6 FAD + 6 H2O + 6 NAD+ + Tetradecanoate (n-C14:0) => 7 Acetyl-CoA + AMP + 6 FADH2 + 6 H+ + 6 NADH + Diphosphate | cytosol | - | WP_042375917.1 and WP_042386681.1 and WP_042388698.1 and WP_042388701.1 | -
PLCD | H2O + Phosphatidyl 1D myo inositol => 1,2-Diacyl-sn-glycerol (dihexadecanoyl, n-C16:0) + H+ + 1D-myo-Inositol 1-phosphate | cytosol | - | WP_042380605.1 | -
PLIPA1E180 | H2O + Phosphatidylethanolamine (dioctadecanoyl, n-C18:0) => 2-Acyl-sn-glycero-3-phosphoethanolamine (n-C18:0) + H+ + Octadecanoate (n-C18:0) | cytosol | 3.1.1.32 | - | -
Fatty acid oxidation (octadecanoate) | ATP + 9 CoA + 8 FAD + 8 H2O + 8 NAD+ + Octadecanoate (n-C18:0) => 9 Acetyl-CoA + AMP + 8 FADH2 + 8 H+ + 8 NADH + Diphosphate | cytosol | - | WP_042375917.1 and WP_042386681.1 and WP_042388698.1 and WP_042388701.1 | -
FAS200 | 3 H+ + Malonyl-CoA + 2 NADPH + Octadecanoate (n-C18:0) => CO2 + CoA + H2O + 2 NADP+ + Arachidic acid | cytosol | - | - | -

Genes: WP_042375855.1, WP_042375917.1, WP_042386681.1, WP_042388698.1, WP_042388701.1, WP_042386803.1, WP_042380605.1

Subsystem: Fatty Acid Metabolism